Ligand: Ag5r
Organism: Drosophila melanogaster

Receptors in cell-cell communication lists:
1. CG10738: listed by FlyPhoneDB2; other; moderate rank; prediction
2. CG11007 (Thioredoxin-related transmembrane protein 2 homolog): listed by FlyPhoneDB2; other; moderate rank; prediction
3. CG1632: listed by FlyPhoneDB2; other; moderate rank; prediction
4. CG42342 (Collagen alpha chain CG42342): listed by FlyPhoneDB2; other; moderate rank; prediction
5. Cals (Calsyntenin-1): listed by FlyPhoneDB2; other; moderate rank; prediction
6. Dscam2 (Cell adhesion molecule Dscam2): listed by FlyPhoneDB2; other; moderate rank; prediction
7. EMC10: listed by FlyPhoneDB2; other; moderate rank; prediction
8. Nep5: listed by FlyPhoneDB2; other; low rank; prediction
9. Nrx-IV (Neurexin-4): listed by FlyPhoneDB2; other; moderate rank; prediction
10. PGRP-LC (Peptidoglycan-recognition protein LC): listed by FlyPhoneDB2; other; moderate rank; prediction
11. Ptp99A (Tyrosine-protein phosphatase 99A): listed by FlyPhoneDB2; other; moderate rank; prediction
12. Sdc (Syndecan): listed by FlyPhoneDB2; other; moderate rank; prediction
13. Stim (Stromal interaction molecule homolog): listed by FlyPhoneDB2; other; moderate rank; prediction
14. VhaAC45 (V-type proton ATPase subunit S1): listed by FlyPhoneDB2; other; low rank; prediction
15. alpha-Man-Ia (Mannosyl-oligosaccharide alpha-1,2-mannosidase IA): listed by FlyPhoneDB2; other; moderate rank; prediction
16. axo (Axotactin): listed by FlyPhoneDB2; other; moderate rank; prediction
17. crb (Protein crumbs): listed by FlyPhoneDB2; other; low rank; prediction
18. drpr (Protein draper): listed by FlyPhoneDB2; other; low rank; prediction
19. flz (Serine protease filzig): listed by FlyPhoneDB2; other; moderate rank; prediction
20. l(1)G0289: listed by FlyPhoneDB2; other; moderate rank; prediction
21. nSyb (Neuronal synaptobrevin): listed by FlyPhoneDB2; other; moderate rank; prediction
22. pip (Uronyl 2-sulfotransferase homolog pip): listed by FlyPhoneDB2; other; low rank; prediction
23. put (Receptor protein serine/threonine kinase put): listed by FlyPhoneDB2; other; moderate rank; prediction
24. sas (Putative epidermal cell surface receptor): listed by FlyPhoneDB2; other; moderate rank; prediction
25. sog (Dorsal-ventral patterning protein Sog): listed by FlyPhoneDB2; other; low rank; prediction